Lus10026369.g targets
Linum usitatissimum, PlantRegMap

Method: promoter motif matches that lie in conserved elements or pass the FunTFBS conservation filter

Targets with a functional binding site (FunTFBS) (48):
Lus10034951.g, Lus10028757.g, Lus10024516.g, Lus10021500.g, Lus10026626.g, Lus10030636.g, Lus10020196.g, Lus10039650.g, Lus10042199.g, Lus10005726.g, Lus10030590.g, Lus10032013.g, Lus10015791.g, Lus10019125.g, Lus10038640.g, Lus10021581.g, Lus10025285.g, Lus10036926.g, Lus10011717.g, Lus10032666.g, Lus10010909.g, Lus10015048.g, Lus10042713.g, Lus10019527.g, Lus10033919.g,
Lus10003527.g, Lus10009345.g, Lus10035947.g, Lus10033542.g, Lus10003987.g, Lus10019767.g, Lus10032882.g, Lus10012598.g, Lus10032271.g, Lus10005814.g, Lus10011023.g, Lus10026233.g, Lus10021357.g, Lus10006544.g, Lus10018335.g, Lus10038107.g, Lus10009053.g, Lus10016555.g, Lus10034001.g, Lus10016315.g, Lus10017308.g, Lus10033240.g, Lus10015221.g
